Vitamin B12 metabolism in Brachyspira aalborgi PC2777IV
Subsystem of AGORA2 Brachyspira aalborgi PC2777IV, a genome-scale metabolic model of Brachyspira aalborgi PC2777IV, version 2.01. It holds 6 reactions and 1 gene.

- ATP + Cobinamide + H+ ⇌ Adenosyl cobinamide + triphosphate(5-) in the cytosol. Cobinamide adenyltransferase (EC 2.5.1.17), no gene assigned. MetaNetX MNXR81868.
- Adenosyl cobinamide + ATP → Adenosyl cobinamide phosphate + ADP + H+ in the cytosol. Adenosyl cobinamide kinase (EC 2.7.1.156), no gene assigned. MetaNetX MNXR81559.
- Adenosyl cobinamide phosphate + GTP + H+ → Adenosine-GDP-cobinamide + Diphosphate in the cytosol. Adenosyl cobinamide phosphate guanyltransferase (EC 2.7.1.156), no gene assigned. MetaNetX MNXR356.
- Adenosine-GDP-cobinamide + N1-(alpha-D-ribosyl)-5,6-dimethylbenzimidazole → Adenosylcobalamin + GMP + H+ in the cytosol. Adenosylcobalamin 5-phosphate synthase (EC 3.1.3.73), no gene assigned. MetaNetX MNXR81563.
- 2 S-Adenosyl-L-methionine + Coproporphyrinogen III → 2 CO2 + 2 5-Deoxyadenosine + 2 L-methionine + Protoporphyrinogen IX in the cytosol. Oxygen Independent coproporphyrinogen-III oxidase (EC 1.3.99.22), no gene assigned. MetaNetX MNXR1273.
- N1-(5-Phospho-alpha-D-ribosyl)-5,6-dimethylbenzimidazole + H2O → phosphate + N1-(alpha-D-ribosyl)-5,6-dimethylbenzimidazole in the cytosol. alpha-ribazole 5-phosphate phosphatase (EC 3.1.3.-), encoded by Brachyspira_aalborgi_PC2777IV__.RAST.CDS.1383. MetaNetX MNXR4671.